A KEGG organism pathway
Organism: Vibrio fluvialis (Prokaryotes > Bacteria > other Gammaproteobacteria > Vibrio)
The steps and any description are KEGG's general ones. This genome's genes are matched to them by orthology.
Only part of this genome's gene assignments is listed here.

Reaction sequence 1
1. GTP => Formamidopyrimidine nucleoside triphosphate. GTP + H2O <=> Formamidopyrimidine nucleoside triphosphate (R00428, EC 3.5.4.16). Catalysed by GTP cyclohydrolase IA: AL536_03090.
2. Formamidopyrimidine nucleoside triphosphate => 2,5-Diaminopyrimidine nucleoside triphosphate. Formamidopyrimidine nucleoside triphosphate + H2O <=> 2,5-Diaminopyrimidine nucleoside triphosphate + Formate (R05046, EC 3.5.4.16). Catalysed by GTP cyclohydrolase IA: AL536_03090.
3. 2,5-Diaminopyrimidine nucleoside triphosphate <=> 2,5-Diamino-6-(5'-triphosphoryl-3',4'-trihydroxy-2'-oxopentyl)-amino-4-oxopyrimidine (R05048, EC 3.5.4.16). Catalysed by GTP cyclohydrolase IA: AL536_03090.
4. 2,5-Diamino-6-(5'-triphosphoryl-3',4'-trihydroxy-2'-oxopentyl)-amino-4-oxopyrimidine => 7,8-Dihydroneopterin 3'-triphosphate. 7,8-Dihydroneopterin 3'-triphosphate + H2O <=> 2,5-Diamino-6-(5'-triphosphoryl-3',4'-trihydroxy-2'-oxopentyl)-amino-4-oxopyrimidine (R04639, EC 3.5.4.16). Catalysed by GTP cyclohydrolase IA: AL536_03090.
5. 7,8-Dihydroneopterin 3'-triphosphate => 6-Carboxy-5,6,7,8-tetrahydropterin. 7,8-Dihydroneopterin 3'-triphosphate + H2O <=> 6-Carboxy-5,6,7,8-tetrahydropterin + Acetaldehyde + Triphosphate (R09959, EC 4.1.2.50). Catalysed by 6-pyruvoyltetrahydropterin/6-carboxytetrahydropterin synthase: queD (AL536_12875).
6. 6-Carboxy-5,6,7,8-tetrahydropterin => 7-Carboxy-7-carbaguanine. 6-Carboxy-5,6,7,8-tetrahydropterin <=> 7-Carboxy-7-carbaguanine + Ammonia (R10002, EC 4.3.99.3). Catalysed by 7-carboxy-7-deazaguanine synthase: AL536_13940.
7. 7-Carboxy-7-carbaguanine => 7-Cyano-7-carbaguanine. 2 ATP + Ammonia + 7-Carboxy-7-carbaguanine <=> 2 AMP + 2 Diphosphate + 7-Cyano-7-carbaguanine (R09978, EC 6.3.4.20). Catalysed by 7-cyano-7-deazaguanine synthase: AL536_13935.
8. 7-Cyano-7-carbaguanine => 7-Aminomethyl-7-carbaguanine. 7-Aminomethyl-7-carbaguanine + 2 NADP+ <=> 7-Cyano-7-carbaguanine + 2 NADPH + 2 H+ (R07605, EC 1.7.1.13). Catalysed by 7-cyano-7-deazaguanine reductase: AL536_16565.

Reaction sequence 2
1. GTP => (8S)-3',8-Cyclo-7,8-dihydroguanosine 5'-triphosphate. GTP + S-Adenosyl-L-methionine + Reduced acceptor <=> (8S)-3',8-Cyclo-7,8-dihydroguanosine 5'-triphosphate + 5'-Deoxyadenosine + L-Methionine + Acceptor (R09394, EC 4.1.99.22). Catalysed by GTP 3',8-cyclase: AL536_15995.
2. (8S)-3',8-Cyclo-7,8-dihydroguanosine 5'-triphosphate => Precursor Z. (8S)-3',8-Cyclo-7,8-dihydroguanosine 5'-triphosphate + H2O <=> Precursor Z + Diphosphate (R11372, EC 4.6.1.17). Catalysed by cyclic pyranopterin monophosphate synthase: moaC (AL536_15985).
3. Precursor Z => Molybdopterin. Precursor Z + 2 Thiocarboxy-[sulfur-carrier protein] <=> Molybdopterin + 2 Sulfur-carrier protein (R09395, EC 2.8.1.12). Catalysed by molybdopterin synthase catalytic subunit: AL536_15975.
4. Molybdopterin => Adenylated molybdopterin. ATP + Molybdopterin <=> Diphosphate + Adenylated molybdopterin (R09726, EC 2.7.7.75). Catalysed by molybdopterin adenylyltransferase: moaB (AL536_15990).
5. Adenylated molybdopterin => Molybdoenzyme molybdenum cofactor. Adenylated molybdopterin + Molybdate <=> Molybdoenzyme molybdenum cofactor + AMP + H2O (R09735, EC 2.10.1.1). Catalysed by molybdopterin molybdotransferase: AL536_03085, AL536_13315.

Reaction sequence 3 (genes listed for only part of it)
1. GTP => Formamidopyrimidine nucleoside triphosphate. Reaction R00428 (AL536_03090), as in step 1 of reaction sequence 1.
2. Formamidopyrimidine nucleoside triphosphate => 2,5-Diaminopyrimidine nucleoside triphosphate. Reaction R05046 (AL536_03090), as in step 2 of reaction sequence 1.
3. 2,5-Diaminopyrimidine nucleoside triphosphate => 2,5-Diamino-6-(5'-triphosphoryl-3',4'-trihydroxy-2'-oxopentyl)-amino-4-oxopyrimidine. Reaction R05048 (AL536_03090), as in step 3 of reaction sequence 1.
4. 2,5-Diamino-6-(5'-triphosphoryl-3',4'-trihydroxy-2'-oxopentyl)-amino-4-oxopyrimidine => 7,8-Dihydroneopterin 3'-triphosphate. Reaction R04639 (AL536_03090), as in step 4 of reaction sequence 1.
5. 7,8-Dihydroneopterin 3'-triphosphate => Dihydroneopterin phosphate. Reaction R04638.
6. Dihydroneopterin phosphate => 7,8-Dihydroneopterin. Reaction R04621.
7. 7,8-Dihydroneopterin => 6-(Hydroxymethyl)-7,8-dihydropterin. 7,8-Dihydroneopterin <=> Glycolaldehyde + 6-(Hydroxymethyl)-7,8-dihydropterin (R03504, EC 4.1.2.25). Catalysed by 7,8-dihydroneopterin aldolase/epimerase/oxygenase: folB (AL536_18185).
8. 6-(Hydroxymethyl)-7,8-dihydropterin => 6-Hydroxymethyl-7,8-dihydropterin diphosphate. ATP + 6-(Hydroxymethyl)-7,8-dihydropterin <=> AMP + 6-Hydroxymethyl-7,8-dihydropterin diphosphate (R03503, EC 2.7.6.3). Catalysed by 2-amino-4-hydroxy-6-hydroxymethyldihydropteridine diphosphokinase: folK (AL536_08255), folK (AL536_18180).
9. From the product of step 7: 6-(Hydroxymethyl)-7,8-dihydropterin => Dihydropteroate. 6-(Hydroxymethyl)-7,8-dihydropterin + 4-Aminobenzoate <=> Dihydropteroate + H2O (R03066, EC 2.5.1.15). Catalysed by dihydropteroate synthase: folP (AL536_08465).
10. From the product of step 8: 6-Hydroxymethyl-7,8-dihydropterin diphosphate => Dihydropteroate. 6-Hydroxymethyl-7,8-dihydropterin diphosphate + 4-Aminobenzoate <=> Diphosphate + Dihydropteroate (R03067, EC 2.5.1.15). Catalysed by dihydropteroate synthase: folP.
11. Dihydropteroate => Dihydrofolate. ATP + Dihydropteroate + L-Glutamate <=> ADP + Orthophosphate + Dihydrofolate (R02237, EC 6.3.2.12, 6.3.2.17). Catalysed by dihydrofolate synthase / folylpolyglutamate synthase: AL536_16185.
12. Dihydrofolate <=> Tetrahydrofolate. Tetrahydrofolate + NAD+ <=> Dihydrofolate + NADH + H+ (R00936, EC 1.5.1.3). Catalysed by dihydrofolate reductase: AL536_18605. Alternatively: Tetrahydrofolate + NADP+ <=> Dihydrofolate + NADPH + H+ (R00939, EC 1.5.1.3). Catalysed by dihydrofolate reductase: AL536_18605.

Further reactions
GTP => 2,5-Diamino-6-(5-phospho-D-ribosylamino)pyrimidin-4(3H)-one. GTP + 4 H2O <=> Formate + 2,5-Diamino-6-(5-phospho-D-ribosylamino)pyrimidin-4(3H)-one + 2 Orthophosphate (R00425, EC 3.5.4.25). Catalysed by GTP cyclohydrolase II: AL536_12745; 3,4-dihydroxy 2-butanone 4-phosphate synthase / GTP cyclohydrolase II: ribB (AL536_09090).
7,8-Dihydroneopterin 3'-triphosphate => 6-Pyruvoyltetrahydropterin. 7,8-Dihydroneopterin 3'-triphosphate <=> 6-Pyruvoyltetrahydropterin + Triphosphate (R04286, EC 4.2.3.12). Catalysed by 6-pyruvoyltetrahydropterin/6-carboxytetrahydropterin synthase: queD.
7,8-Dihydroneopterin => 7,8-Dihydroxanthopterin. 7,8-Dihydroneopterin + Oxygen <=> 7,8-Dihydroxanthopterin + Formate + Glycolaldehyde (R11037, EC 1.13.11.81). Catalysed by 7,8-dihydroneopterin aldolase/epimerase/oxygenase: folB.
7,8-Dihydroneopterin <=> 7,8-Dihydromonapterin (R11073, EC 5.1.99.8). Catalysed by 7,8-dihydroneopterin aldolase/epimerase/oxygenase: folB.
Dihydrofolate <=> Folate. Dihydrofolate + NAD+ <=> Folate + NADH + H+ (R02235, EC 1.5.1.3). Catalysed by dihydrofolate reductase: AL536_18605.
Folate => Tetrahydrofolate. Tetrahydrofolate + 2 NAD+ <=> Folate + 2 NADH + 2 H+ (R00937, EC 1.5.1.3). Catalysed by dihydrofolate reductase: AL536_18605.
Tetrahydrofolate <=> THF-L-glutamate. ATP + Tetrahydrofolate + L-Glutamate <=> ADP + Orthophosphate + THF-L-glutamate (R00942, EC 6.3.2.17). Catalysed by dihydrofolate synthase / folylpolyglutamate synthase: AL536_16185.
Folate => Tetrahydrofolate. Tetrahydrofolate + 2 NADP+ <=> Folate + 2 NADPH + 2 H+ (R00940, EC 1.5.1.3). Catalysed by dihydrofolate reductase: AL536_18605.
Dihydrofolate <=> Folate. Dihydrofolate + NADP+ <=> Folate + NADPH + H+ (R02236, EC 1.5.1.3). Catalysed by dihydrofolate reductase: AL536_18605.
Tetrahydrobiopterin => 4a-Hydroxytetrahydrobiopterin. L-Phenylalanine + Tetrahydrobiopterin + Oxygen <=> L-Tyrosine + 4a-Hydroxytetrahydrobiopterin (R07211, EC 1.14.16.1). Catalysed by phenylalanine-4-hydroxylase: AL536_01460.
4a-Hydroxytetrahydrobiopterin => Dihydrobiopterin. 4a-Hydroxytetrahydrobiopterin <=> Dihydrobiopterin + H2O (R04734, EC 4.2.1.96). Catalysed by 4a-hydroxytetrahydrobiopterin dehydratase: AL536_01465.
7,8-Dihydrobiopterin => Tetrahydrobiopterin. Tetrahydrobiopterin + NADP+ <=> 7,8-Dihydrobiopterin + NADPH + H+ (R11765, EC 1.5.1.3). Catalysed by dihydrofolate reductase: AL536_18605.
Molybdoenzyme molybdenum cofactor => Guanylyl molybdenum cofactor. Molybdoenzyme molybdenum cofactor + GTP <=> Guanylyl molybdenum cofactor + Diphosphate (R11581, EC 2.7.7.77). Catalysed by molybdenum cofactor guanylyltransferase: AL536_13320.
Molybdoenzyme molybdenum cofactor => Cytidylyl molybdenum cofactor. Molybdoenzyme molybdenum cofactor + CTP <=> Cytidylyl molybdenum cofactor + Diphosphate (R11582, EC 2.7.7.76). Catalysed by molybdenum cofactor cytidylyltransferase: AL536_03340.
Chorismate => 4-Amino-4-deoxychorismate. Chorismate + L-Glutamine <=> 4-Amino-4-deoxychorismate + L-Glutamate (R01716, EC 2.6.1.85). Catalysed by para-aminobenzoate synthetase component II: AL536_21880; para-aminobenzoate synthetase component I: pabB (AL536_12920).
4-Amino-4-deoxychorismate => 4-Aminobenzoate. 4-Amino-4-deoxychorismate <=> 4-Aminobenzoate + Pyruvate (R05553, EC 4.1.3.38). Catalysed by 4-amino-4-deoxychorismate lyase: AL536_10495.
THF-polyglutamate <=> THF-polyglutamate. ATP + THF-polyglutamate(n) + L-Glutamate <=> ADP + Orthophosphate + THF-polyglutamate(n+1) (R04241, EC 6.3.2.17). Catalysed by dihydrofolate synthase / folylpolyglutamate synthase: AL536_16185.

The pathway described above: Folate biosynthesis - Vibrio fluvialis
KEGG pathway vfl00790
Class: Metabolism > Metabolism of cofactors and vitamins

Modules complete in this genome
Molybdenum cofactor biosynthesis, GTP => molybdenum cofactor (M00880)
PreQ1 biosynthesis, GTP => 7-Aminomethyl-7-deazaguanine (M00988)
